Organism: Arabidopsis thaliana
Source: MapMan bin assignment (Mercator4 X4, Ensembl Plants 39)

Genes assigned to this bin (1):
- SS2

MapMan bin: Carbohydrate metabolism > starch metabolism > synthesis > starch synthase activities > SSII-type starch synthase
Identifier: 3.2.1.4.2
Parent bin: Carbohydrate metabolism > starch metabolism > synthesis > starch synthase activities
